gibberellin biosynthesis I (non C-3, non C-13 hydroxylation)

Organism: Capsella grandiflora
Source: CgrandifloraCyc enzyme list, placed on PMN pathways by enzyme name (computationally predicted pathway/genome database)

Reaction steps:
1. gibberellin A12 + 2-oxoglutarate + dioxygen => gibberellin A15 (open lactone form) + succinate + CO2 (EC 1.14.11; RXN1F-162)
   enzyme: (gibberellin-12), 2-oxoglutarate:oxygen oxidoreductase, encoded by Cagra.0277s0024, Cagra.16435s0023, Cagra.3782s0025, Cagra.4003s0008, Cagra.6664s0005, Cagra.2248s0018, Cagra.17470s0003, Cagra.17470s0004, Cagra.1750s0002
2. gibberellin A15 (open lactone form) + dioxygen + 2-oxoglutarate => gibberellin A24 + H2O + CO2 + succinate (EC 1.14.11; RXN1F-163)
   enzyme: (gibberellin-15), 2-oxoglutarate:oxygen oxidoreductase, encoded by Cagra.0277s0024, Cagra.16435s0023, Cagra.3782s0025, Cagra.4003s0008, Cagra.6664s0005, Cagra.2248s0018, Cagra.17470s0003, Cagra.17470s0004, Cagra.1750s0002
3. gibberellin A24 + dioxygen + 2-oxoglutarate => H+ + gibberellin A9 + 2 CO2 + succinate (EC 1.14.11; RXN1F-164)
   enzyme: (gibberellin-24), 2-oxoglutarate:oxygen oxidoreductase, encoded by Cagra.1561s0006, Cagra.0277s0024, Cagra.3467s0034, Cagra.16435s0023, Cagra.1194s0074, Cagra.3782s0025, Cagra.4003s0008, Cagra.1226s0035, Cagra.6664s0005, Cagra.2248s0018, Cagra.17470s0003, Cagra.17470s0004, Cagra.21102s0004, Cagra.1750s0002
4. gibberellin A9 + 2-oxoglutarate + dioxygen => gibberellin A4 + succinate + CO2 (EC 1.14.11; RXN1F-165)
   no enzyme is linked to this step in the database
5. gibberellin A24 + 2-oxoglutarate + dioxygen => H+ + gibberellin A25 + CO2 + succinate (EC 1.14.11; RXN1F-99)
   no enzyme is linked to this step in the database
   follows step 2
6. gibberellin A25 + 2-oxoglutarate + dioxygen => gibberellin A13 + succinate + CO2 (EC 1.14.11; RXN-6541)
   no enzyme is linked to this step in the database
7. gibberellin A24 + 2-oxoglutarate + dioxygen => gibberellin A36 + succinate + CO2 (EC 1.14.11; RXN-6523)
   no enzyme is linked to this step in the database
   follows step 2

Genes (14): Cagra.0277s0024, Cagra.16435s0023, Cagra.3782s0025, Cagra.4003s0008, Cagra.6664s0005, Cagra.2248s0018, Cagra.17470s0003, Cagra.17470s0004, Cagra.1750s0002, Cagra.1561s0006, Cagra.3467s0034, Cagra.1194s0074, Cagra.1226s0035, Cagra.21102s0004

Identifier: PWY-5070
Synonyms: gibberellin biosynthesis I (late C-3 hydroxylation); gibberellin biosynthesis I (late C-13 hydroxylation)
Pathway class: Gibberellin biosynthesis
Linked pathways: gibberellin A12 -> GA12 biosynthesis
Evidence in the reference record: experimental
References: PMID 5638147, 11986764, 15075394

Summary (from the reference record of this pathway):
General Information: At the time of this review, 136 fully characterized gibberellins (starting with GA1 [PMID 5638147]) have been identified in more than a hundred vascular plant species, seven bacteria and seven fungi [PMID 11986764]. Of these gibberellins only a few have biological activity. Many of the GAs identified early in the history of the discovery of these hormones are the ones which possess the highest biological activity. These include GA1, GA3, GA4, GA5, GA6 and GA7. GA1 is the most active GA for stem elongation in Zea mays and Pisum sativum, while GA4 is the most active GA in Cucurbitaceae and in Arabidopsis thaliana. GA3 (gibberellic acid), on the other hand, has been identified in more than 40 plants and is the major GA in the fungus Gibberella fujikuroi. GA3 is used commercially to promote seed germination, stem elongation and fruit growth. In Lolium, GA5 and GA6 have been shown to enhance flowering, whilst GA1 and GA4 enhanced stem elongation [PMID 12475622]. Gibberellins are diterpenes which, in higher plants, are synthesized in the plastids from glyceraldehyde-3-phosphate and pyruvate via the isopentenyl diphosphate (IPP). They all have either 19 or 20 carbon units grouped into either four or five ring systems (see C20 skeleton and C19 skeleton, respectively). The fifth ring is a lactone ring. GAs containing a tetracyclic ent-gibberellane structure (C20 skeleton) are called C20-GAs, whereas GAs containing a pentacyclic 20-nor-ent-gibberellane structure (C19 skeleton) are called C19-GAs. C20-GAs do not usually have biological activity but can be metabolized to active C19-GAs (note that not all C19-GAs are bioactive). Gibberellins are believed to be synthesized in young tissues of the shoot and also the developing seed. It is uncertain whether young root tissues also produce gibberellins. There is also some evidence that leaves may be the source of some biosynthesis. Active gibberellins show many physiological effects, each depending on the type of gibberellin present as well as the species of plant. Some of the physiological processes stimulated by gibberellins are: i) stimulation of stem elongation by stimulating cell division and elongation, ii) stimulation of bolting/flowering in response to long days, iii) interruption of seed dormancy in plants requiring stratification or light to induce germination, iv) stimulation of enzyme production (α-amylases) in germinating cereal grains for mobilization of seed reserves, v) induction of maleness in dioecious flowers (sex expression), vi) parthenocarpic (seedless) fruit development, and vii) delay of senescence in leaves and citrus fruits. Certain commercial chemicals which are used to stunt growth do so in part because they block the synthesis of gibberellins. Some of these chemicals are phosphon D, amo-1618, cycocel, ancymidol and paclobutrazol (more inhibitors of GA biosynthesis can be found in ). During active growth, the plant will maintain giberellin homeostasis by metabolizing most gibberellins by rapid hydroxylation to inactive conjugates. Active gibberellin A3 is degraded much slower which helps to explain the symptoms observed in the disease bakanae caused by the rice pathogen Gibberella fujikuroi. This pathogen produces large amounts of GA3 which it secretes. Inactive conjugates might be stored or translocated via the phloem and xylem before their release (activation) at the proper time and in the proper tissue. This Pathways: GA12, the first true gibberellin is synthesized in plastids (see GA12 biosynthesis). It is then further oxidized in the cytosol to a wide range of gibberellins. Depending on the sequence of hydroxylation at the 3β- and 13-positions, parallel pathways branch from GA12 to the C19-GAs, the number and prevalence of these branch pathways varying from species to species. The presence of the non 3, 13-hydroxylation branch pathway (also known as late 3, 13-hydroxylation), a pathway originating from GA12 and leading to the hydroxylated C19 GA4 has been demonstrated in many species including rice, wheat and Arabidopsis thaliana [PMID 15075394, 16160850, 2236013]. Enzymes: The reactions of this pathway are catalyzed by 2-oxoglutarate-dependent dioxygenases. The first enzyme, gibberellin 20-oxidase, catalyzes the removal of C-20, thereby forming the C19-skeleton in GA4. This enzyme performs the sequential oxidation of C-20 to the alcohol and aldehyde, followed by the removal of the C atom through formation of the 4, 10-lactone ring. The alcohol intermediate (GA15) must be in its open lactone form (free alcohol) to be catalyzed by the enzyme. It is however extracted from plants in its closed δ-lactone form (gibberellin A15 (closed lactone form)) which is no longer oxidized by GA20-oxidases. Although it is not certain whether this form occurs naturally in planta or is an artifact of the extraction procedure, it is interesting to note that spinach cell-free extracts contain an enzyme able to catalyze the conversion of the δ-lactone form to its free alcohol form. Additional oxidation reactions leading to the formation of growth-active GAs such as GA4 are performed by gibberellin 3-oxidases which, depending on the species, are varyingly regiospecific.
